Organism: Mus musculus (translated from human by orthology)
Evidence: text mining, prediction, high-throughput screens or automatic expansion of pathway diagrams; not curated as such by hand

Text-mined or predicted regulation:
1. Transcription factors without a cited paper, each regulates transcription of [this gene product]: Cebpz, Kmt2b, Tgif2, Zbtb11 [ReMap, DoRothEA confidence D]; Ctcf [ENCODE-proximal, PAZAR, DoRothEA confidence D]; E2f1, Myc, Rad21, Srf, Tal1, Tcf4 [ENCODE-proximal]; Ets1, Fos, Tfap2c [PAZAR, DoRothEA confidence D]

Target: Ap4b1
Identifier: B0V3P3